Pathway: Histidine metabolism - Candidatus Nanopelagicus hibericus
KEGG pathway nhi00340
Organism: Candidatus Nanopelagicus hibericus (Prokaryotes > Bacteria > Actinomycetota > Nanopelagicus)
Derived from the reference map by orthology, which does not show that the pathway is active here.
Only part of this genome's gene assignments is listed here.
Class: Metabolism > Amino acid metabolism

Reactions:
* Imidazole-4-acetaldehyde => Imidazole-4-acetate. Imidazole-4-acetaldehyde + NAD+ + H2O <=> Imidazole-4-acetate + NADH + H+ (R04065, EC 1.2.1.3). Catalysed by aldehyde dehydrogenase (NAD+): B1s21160_00985.
